Organism: Flavobacterium psychrolimnae. Proteins placed by automatic annotation (unreviewed entries).

Sub-pathway: (S)-tetrahydrodipicolinate from L-aspartate
Step 1 of 4: aspartate kinase (EC 2.7.2.4). Genes: DR980_04700 (A0A366B290)
  L-aspartate + ATP = 4-phospho-L-aspartate + ADP [RHEA:23776]
Step 1 of 4: aspartate kinase (EC 2.7.2.4); homoserine dehydrogenase (EC 1.1.1.3). Genes: DR980_09910 (A0A366AZ00)
  L-aspartate + ATP = 4-phospho-L-aspartate + ADP [RHEA:23776]
  L-homoserine + NADP(+) = L-aspartate 4-semialdehyde + NADPH + H(+) [RHEA:15761]
  L-homoserine + NAD(+) = L-aspartate 4-semialdehyde + NADH + H(+) [RHEA:15757]
Step 2 of 4: aspartate-semialdehyde dehydrogenase (EC 1.2.1.11). Genes: asd (DR980_12070, A0A366B0K1)
  L-aspartate 4-semialdehyde + phosphate + NADP(+) = 4-phospho-L-aspartate + NADPH + H(+) [RHEA:24284]
Step 3 of 4: 4-hydroxy-tetrahydrodipicolinate synthase (EC 4.3.3.7). Genes: dapA (DR980_07095, A0A366B0M6)
  L-aspartate 4-semialdehyde + pyruvate = (2S,4S)-4-hydroxy-2,3,4,5-tetrahydrodipicolinate + H2O + H(+) [RHEA:34171]
Step 4 of 4: 4-hydroxy-tetrahydrodipicolinate reductase (EC 1.17.1.8). Genes: dapB (DR980_08730, A0A366AZA4)
  (S)-2,3,4,5-tetrahydrodipicolinate + NAD(+) + H2O = (2S,4S)-4-hydroxy-2,3,4,5-tetrahydrodipicolinate + NADH + H(+) [RHEA:35323]
  (S)-2,3,4,5-tetrahydrodipicolinate + NADP(+) + H2O = (2S,4S)-4-hydroxy-2,3,4,5-tetrahydrodipicolinate + NADPH + H(+) [RHEA:35331]

Sub-pathway: DL-2,6-diaminopimelate from LL-2,6-diaminopimelate
Step 1 of 1: diaminopimelate epimerase (EC 5.1.1.7). Genes: dapF (DR980_02240, A0A366B4F9)
  (2S,6S)-2,6-diaminopimelate = meso-2,6-diaminopimelate [RHEA:15393]

Sub-pathway: L-lysine from DL-2,6-diaminopimelate
Step 1 of 1: diaminopimelate decarboxylase (EC 4.1.1.20). Genes: lysA (DR980_06475, A0A366B262)
  meso-2,6-diaminopimelate + H(+) = L-lysine + CO2 [RHEA:15101]

Pathway: L-lysine biosynthesis via DAP pathway (amino-acid biosynthesis) in Flavobacterium psychrolimnae.
